Pathway: Teichoic acid biosynthesis - Corynebacterium yudongzhengii
KEGG pathway cyz00552
Organism: Corynebacterium yudongzhengii (Prokaryotes > Bacteria > Actinomycetota > Corynebacterium)
The steps and any description are KEGG's general ones. This genome's genes are matched to them by orthology.
Only part of this genome's gene assignments is listed here.
Class: Metabolism > Glycan biosynthesis and metabolism

Teichoic acids (TAs) are a class of cell surface glycopolymers found in the cell wall of Gram-positive bacteria. They are anionic polymers consisting of glycerol phosphate (GroP) or ribitol phosphate (RboP) repeat units linked by phosphodiester bonds. There are two types of teichoic acids: wall teichoic acid (WTA), which is attached to peptidoglycan by a disaccharide linkage unit, and lipoteichoic acid (LTA), which is attached to the plasma membrane by the Glc-DAG anchor. The repat units of both WTA and LTA may further be modified by glycosyl residues and/or D-alanine esters, generating structural variations.

## Reactions
  di-trans,poly-cis-Undecaprenyl diphosphate => di-trans,poly-cis-Undecaprenyl phosphate. di-trans,poly-cis-Undecaprenyl diphosphate + H2O <=> di-trans,poly-cis-Undecaprenyl phosphate + Orthophosphate (R05627, EC 3.6.1.27). Catalysed by undecaprenyl-diphosphatase: C3B44_05600.
  UDP-N-acetyl-D-glucosamine + di-trans,poly-cis-Undecaprenyl phosphate => N-Acetyl-alpha-D-glucosaminyl-diphospho-ditrans,octacis-undecaprenol. UDP-N-acetyl-D-glucosamine + di-trans,poly-cis-Undecaprenyl phosphate <=> N-Acetyl-alpha-D-glucosaminyl-diphospho-ditrans,octacis-undecaprenol + UMP (R12859, EC 2.7.8.33). Catalysed by UDP-GlcNAc:undecaprenyl-phosphate/decaprenyl-phosphate GlcNAc-1-phosphate transferase: C3B44_06835.
